One subsystem of Gut microbiome atlas model msp_1051, a genome-scale metabolic model of unclassified Gordonibacter (metagenomic species pangenome msp_1051): 8 reactions.
The model file names no subsystems; reactions are grouped by the subsystem or pathway that their identifiers have in BiGG, VMH, KEGG or MetaCyc, so a group may be only a fragment of its pathway.

1. rxn00735, EC 1.1.1.85
   NADH + CO2 + 2-Oxobutyrate <-> NAD + D-erythro-3-Methylmalate  (cytosol)

2. rxn02751
   H2O + Citraconate <-> D-erythro-3-Methylmalate  (cytosol)

3. 3-Carboxy-3-hydroxy-4-methylpentanoate 3-methyl-2-oxobutanoate-lyase, EC 2.3.3.13, 4.1.3.12
   H2O + Acetyl-CoA + 3-Methyl-2-oxobutanoate -> CoA + H+ + 2-Isopropylmalate  (cytosol)

4. 2-Isopropylmalate hydro-lyase, EC 4.2.1.33
   2-Isopropylmalate <-> H2O + 2-Isopropylmaleate  (cytosol)

5. 3-Isopropylmalate hydro-lyase, EC 4.2.1.33
   3-Isopropylmalate <-> H2O + 2-Isopropylmaleate  (cytosol)

6. (R)-2-Methylmalate hydro-lyase, EC 4.2.1.35
   D-Citramalate <-> H2O + Citraconate  (cytosol)

7. 3-Isopropylmalate:NAD+ oxidoreductase, EC 1.1.1.85
   NAD + 3-Isopropylmalate <-> NADH + H+ + 2-isopropyl-3-oxosuccinate  (cytosol)

8. 2-aceto-2-hydroxybutanoate synthase, EC 4.1.3.18
   Pyruvate + H+ + 2-Oxobutyrate -> CO2 + 2-Aceto-2-hydroxybutanoate  (cytosol)

Subsystem: Valine, leucine and isoleucine biosynthesis